FAD biosynthesis in Massilia violaceinigra

Class: Cofactor biosynthesis. Proteins placed by automatic annotation (unreviewed entries).

Sub-pathway: FAD from FMN
Step 1 of 1: FAD synthase (EC 2.7.7.2); riboflavin kinase (EC 2.7.1.26). Genes: CR152_14385 (A0A2D2DKQ8)
  FMN + ATP + H(+) = FAD + diphosphate [RHEA:17237]
  riboflavin + ATP = FMN + ADP + H(+) [RHEA:14357]
